Heme A biosynthesis in Flagellimonas chongwuensis

Class: Porphyrin-containing compound metabolism. Proteins placed by automatic annotation (unreviewed entries).

Sub-pathway: heme A from heme O
Step 1 of 1: heme a synthase (EC 1.17.99.9). Genes: ctaA (GUA46_11025, A0A850NKG4)
  Fe(II)-heme o + 2 A + H2O = Fe(II)-heme a + 2 AH2 [RHEA:63388]
